NAD(+) biosynthesis in Clostridium thermobutyricum

Class: Cofactor biosynthesis. Proteins placed by automatic annotation (unreviewed entries).

Sub-pathway: nicotinate D-ribonucleotide from nicotinate
Step 1 of 1: nicotinate phosphoribosyltransferase (EC 6.3.4.21). Genes: HMPREF1092_00509 (N9XUE6)
  5-phospho-alpha-D-ribose 1-diphosphate + nicotinate + ATP + H2O = nicotinate beta-D-ribonucleotide + ADP + phosphate + diphosphate [RHEA:36163]

Sub-pathway: deamido-NAD(+) from nicotinate D-ribonucleotide
Step 1 of 1: nicotinate-nucleotide adenylyltransferase (EC 2.7.7.18). Genes: nadD (HMPREF1092_01987, N9XZF3)
  nicotinate beta-D-ribonucleotide + ATP + H(+) = deamido-NAD(+) + diphosphate [RHEA:22860]

Sub-pathway: NAD(+) from deamido-NAD(+) (L-Gln route)
Step 1 of 1: NAD(+) synthase (glutamine-hydrolyzing) (EC 6.3.5.1). Genes: nadE (HMPREF1092_01664, N9Y2N4)
  deamido-NAD(+) + L-glutamine + ATP + H2O = L-glutamate + AMP + diphosphate + NAD(+) + H(+) [RHEA:24384]
